Photosynthesis > calvin cycle > ribulose-1,5-bisphosphat carboxylase/oxygenase (RuBisCo) activity > RuBisCo regulation > ATP-dependent activase (RCA)
Helianthus annuus, MapMan bin assignment (PLAZA 5.0)

Identifier: 1.2.1.3.2
Parent bin: Photosynthesis > calvin cycle > ribulose-1,5-bisphosphat carboxylase/oxygenase (RuBisCo) activity > RuBisCo regulation

Genes assigned to this bin (5):
- HanXRQChr05g0136941
- HanXRQChr07g0201601
- HanXRQChr09g0250121
- HanXRQChr10g0312801
- HanXRQChr15g0496591
